Dorso-ventral axis formation - Micropterus salmoides (largemouth bass)
KEGG pathway msam04320
Organism: Micropterus salmoides (largemouth bass) (Eukaryotes > Animals > Fishes > other Teleostei)
The steps and any description are KEGG's general ones. This genome's genes are matched to them by orthology.
Class: Organismal Systems > Development and regeneration

[Interactions and regulation (reference wiring, genes placed by orthology)]
  egfra/119913984 [EGFR] activates grb2b.
  sos2/119899870 [SOS] binds grb2b.
  kras/zgc:55558 binds grb2b.
  kras/zgc:55558 activates braf/119882013 [BRAF].
  braf/119882013 [BRAF] phosphorylates map2k1.
  map2k1 phosphorylates mapk3/mapk1.
  mapk3/mapk1 phosphorylates ets1.
  mapk3/mapk1 inhibits etv7/119918304 [ETV6_7].

[Genes]
  119882069: spire [K02098]
  spire2 (119893123): spire [K02098]
  spire1b (119898060): spire [K02098]
  spire1a (119907062): spire [K02098]
  piwil1 (119891836): aubergine [K02156]
  piwil2 (119891944): aubergine [K02156]
  fmn2b (119916350): formin-2 isoform X1 [K02184]
  119917428: formin-2 [K02184]
  119891230: neurogenic locus notch homolog protein 1-like isoform X1 [K02599]
  119914644: LOW QUALITY PROTEIN: neurogenic locus notch homolog protein 1-like [K02599]
  119888497: LOW QUALITY PROTEIN: cytoplasmic polyadenylation element-binding protein 4-like [K02602]
  cpeb1b (119890836): cytoplasmic polyadenylation element-binding protein 1 isoform X1 [K02602]
  cpeb4b (119894855): cytoplasmic polyadenylation element-binding protein 4b isoform X1 [K02602]
  cpeb2 (119901092): cytoplasmic polyadenylation element-binding protein 2 isoform X1 [K02602]
  cpeb3 (119917162): cytoplasmic polyadenylation element-binding protein 3 isoform X1 [K02602]
  ets1 (119882539): protein C-ets-1 isoform X1 [K02678]
  119899870: son of sevenless [K03099]
  sos2 (119910225): son of sevenless homolog 2 [K03099]
  etv7 (119905452): transcription factor ETV7 isoform X1 [K03211]
  119918304: transcription factor ETV6-like isoform X1 [K03211]
  egfra (119901961): epidermal growth factor receptor [K04361; EC 2.7.10.1]
  119913984: melanoma receptor tyrosine-protein kinase-like [K04361; EC 2.7.10.1]
  grb2b (119883760): growth factor receptor-bound protein 2b [K04364]
  119882013: LOW QUALITY PROTEIN: serine/threonine-protein kinase B-raf-like [K04365; EC 2.7.11.1]
  braf (119917992): LOW QUALITY PROTEIN: serine/threonine-protein kinase B-raf [K04365; EC 2.7.11.1]
  map2k1 (119893612): dual specificity mitogen-activated protein kinase kinase 1 isoform X1 [K04368; EC 2.7.12.2]
  mapk3 (119886325): mitogen-activated protein kinase 3 [K04371; EC 2.7.11.24]
  mapk1 (119891295): mitogen-activated protein kinase 1 [K04371; EC 2.7.11.24]
  zgc:55558 (119886647): zgc:55558 [K07827]
  kras (119893343): GTPase KRas [K07827]
  notch2 (119900857): Notch 2 [K20994]
  notch3 (119896475): Notch 3 [K20995]
